A KEGG organism pathway
Organism: Brevundimonas nasdae (Prokaryotes > Bacteria > Alphaproteobacteria > Brevundimonas)
Projected from a reference pathway through KEGG orthologs, so not all of it need apply to this organism.

[Genes]
secY (KWG56_02895): preprotein translocase subunit SecY [K03076]
secE (KWG56_02600): preprotein translocase subunit SecE [K03073]
secG (KWG56_04870): preprotein translocase subunit SecG [K03075]
secD (KWG56_06425): protein translocase subunit SecD [K03072]
secF (KWG56_06420): protein translocase subunit SecF [K03074]
yajC (KWG56_06430): preprotein translocase subunit YajC [K03210]
yidC (KWG56_14610): membrane protein insertase YidC [K03217]
secA (KWG56_16935): preprotein translocase subunit SecA [K03070; EC 7.4.2.8]
secB (KWG56_15105): protein-export chaperone SecB [K03071]
ffh (KWG56_17045): signal recognition particle protein [K03106; EC 3.6.5.4]
ffs (KWG56_12880): signal recognition particle sRNA small type [K01983]
ftsY (KWG56_12700): signal recognition particle-docking protein FtsY [K03110]
KWG56_04980: twin-arginine translocase TatA/TatE family subunit [K03116]
tatB (KWG56_04975): Sec-independent protein translocase protein TatB [K03117]
tatC (KWG56_04970): twin-arginine translocase subunit TatC [K03118]
lepB (KWG56_05340): signal peptidase I [K03100; EC 3.4.21.89]
lspA (KWG56_08505): signal peptidase II [K03101; EC 3.4.23.36]
lspA (KWG56_09660): signal peptidase II [K03101; EC 3.4.23.36]

The pathway described above: Protein export - Brevundimonas nasdae
KEGG pathway bnd03060
Class: Genetic Information Processing > Folding, sorting and degradation
